Brassinosteroid signaling

Organism: Oryza rufipogon
Source: Plant Reactome R-ORU-5632095; GO: brassinosteroid mediated signaling pathway (GO:0009742)

Inferred computationally, by protein orthology, from the curated rice pathway; names of forms and residue numbers follow that pathway's proteins.

Parent pathway: Hormone signaling, transport, and metabolism; Regulation of seed size

Steps, following the curated links (steps without a link are placed after those that make their inputs):

(1) OsBSU is phosphorylated
Reaction: OsBSU => Phosphorylated OsBSU
Compartment: cytosol
Catalyst: phosphorylated OsBSK [plasma membrane], protein serine/threonine kinase activity (EC 2.7.11.-)
Where:
  OsBSU = any of ORUFI05G03130, ORUFI12G21200
  Phosphorylated OsBSU = any of phospho-ORUFI12G21200, phospho-ORUFI05G03130
  phospho-ORUFI12G21200: with O-phospho-L-serine
  phospho-ORUFI05G03130: with O-phospho-L-serine
  phosphorylated OsBSK = any of phospho-ORUFI10G20460, phospho-ORUFI03G02360, phospho-ORUFI10G18420
  phospho-ORUFI10G20460: with O-phospho-L-serine
  phospho-ORUFI03G02360: with O-phospho-L-serine
  phospho-ORUFI10G18420: with O-phospho-L-serine

(2) phosphorylated BSU transported to nucleus
Reaction: Phosphorylated OsBSU [cytosol] => Phosphorylated OsBSU [nucleoplasm]

(3) Phospho GSK is dephosphorylated
Reaction: phosphorylated ORUFI01G07330 => ORUFI01G07330
Compartment: nucleoplasm
Catalyst: Phosphorylated OsBSU, phosphatase activity (EC 3.1.3)

(4) Phospho BZR/BES is dephosphorylated
Reaction: phosphoprylated BZR/BES => BZR/BES
Compartment: nucleoplasm
Catalyst: PP2A, phosphoprotein phosphatase activity (EC 3.1.3.55)
Where:
  phosphoprylated BZR/BES = any of phospho-ORUFI07G20760, phospho-ORUFI01G07130, phospho-ORUFI02G09890
  phospho-ORUFI07G20760: with O-phospho-L-serine
  phospho-ORUFI01G07130: with O-phospho-L-serine
  phospho-ORUFI02G09890: with O-phospho-L-serine
  BZR/BES = any of ORUFI07G20760, ORUFI01G07130, ORUFI02G09890
  PP2A = any of ORUFI03G04800, ORUFI01G30290, ORUFI02G09240, ORUFI09G04240, ORUFI10G13930, ORUFI06G20330, ORUFI03G39630, ORUFI10G10140
Next: step 5

(5) Transcription of LIC
Outputs: ORUFI06G28630
Compartment: nucleoplasm

(6) 14-3-3 retains Phospho BZR/BES in cytosol
Reaction: 14-3-3 + phosphoprylated BZR/BES => 14-3-3/Phosphorylated BZR complex
Compartment: cytosol
Negative regulators: 14-3-3/Phospho BKI1 complex
Where:
  14-3-3 = any of ORUFI03G32890, ORUFI01G07510, ORUFI02G22990, ORUFI04G16440, ORUFI08G17440, ORUFI08G20470, ORUFI11G17620, ORUFI11G20910
  14-3-3/Phosphorylated BZR complex = complex of 14-3-3, phosphoprylated BZR/BES
  14-3-3/Phospho BKI1 complex = complex of 14-3-3, Ghost homologue of Phospho BKI1

(7) Transcription of BZR
Outputs: BZR/BES
Compartment: nucleoplasm

(8) BZR/BES is phosphorylated
Reaction: BZR/BES => phosphoprylated BZR/BES
Compartment: nucleoplasm
Catalyst: ORUFI01G07330, protein serine/threonine kinase activity (EC 2.7.11.-)
Activators (+): 14-3-3/Phosphorylated BZR complex [cytosol]

(9) Phosphorylated BZR/BES transportd to the cytosol
Reaction: phosphoprylated BZR/BES [nucleoplasm] => phosphoprylated BZR/BES [cytosol]

(10) transcription of ILI1
Outputs: ORUFI04G28640
Compartment: nucleoplasm
Activators (+): BZR/BES
Negative regulators: ORUFI06G28630

(11) transcription of IBH1
Outputs: ORUFI04G29920
Compartment: nucleoplasm
Activators (+): ORUFI06G28630
Negative regulators: BZR/BES | ORUFI04G28640

(12) BZR recruits TPR
Reaction: BZR/BES + TPL/TPR => BZR/TPR
Compartment: nucleoplasm
Where:
  TPL/TPR = any of ORUFI01G10560, ORUFI08G04180, ORUFI03G11260
  BZR/TPR = complex of BZR/BES, TPL/TPR

(13) BZR interacts with PIF4
Reaction: BZR/BES + PIF4 like => BZR/PIF4
Compartment: nucleoplasm
Where:
  PIF4 like = any of ORUFI12G20600, ORUFI07G02530, ORUFI03G37840, ORUFI03G28150
  BZR/PIF4 = complex of BZR/BES, PIF4 like

(14) BIM1 like interacts with BZR
Reaction: BIM1 like + BZR/BES => BZR/BIM1
Compartment: nucleoplasm
Where:
  BIM1 like = any of ORUFI09G14830, ORUFI02G32620
  BZR/BIM1 = complex of BIM1 like, BZR/BES

(15) Transcription of DLT
Outputs: ORUFI06G01590
Compartment: nucleoplasm

(16) Transcription of WRKY
Outputs: WRKY
Compartment: nucleoplasm
Where:
  WRKY = any of ORUFI01G26200, ORUFI11G01050

Members (40): ORUFI01G07130, ORUFI01G07330, ORUFI01G07510, ORUFI01G10560, ORUFI01G26200, ORUFI01G30290, ORUFI02G09240, ORUFI02G09890, ORUFI02G22990, ORUFI02G32620, ORUFI03G02360, ORUFI03G04800, ORUFI03G11260, ORUFI03G28150, ORUFI03G32890, ORUFI03G37840, ORUFI03G39630, ORUFI04G16440, ORUFI04G28640, ORUFI04G29920, ORUFI05G03130, ORUFI06G01590, ORUFI06G20330, ORUFI06G28630, ORUFI07G02530, ORUFI07G20760, ORUFI08G04180, ORUFI08G17440, ORUFI08G20470, ORUFI09G04240, ORUFI09G14830, ORUFI10G10140, ORUFI10G13930, ORUFI10G18420, ORUFI10G20460, ORUFI11G01050, ORUFI11G17620, ORUFI11G20910, ORUFI12G20600, ORUFI12G21200